A KEGG organism pathway
Organism: Pseudomonas denitrificans (nom. rej.) (Prokaryotes > Bacteria > other Gammaproteobacteria > Halopseudomonas)
Projected from a reference pathway through KEGG orthologs, so not all of it need apply to this organism.

## Reactions
- Penicillin => 6-Aminopenicillanate. Penicillin + H2O <=> Carboxylate + 6-Aminopenicillanate (R02170, EC 3.5.1.11). Catalysed by penicillin G amidase: F1C79_22830.

## Other genes on the map
- F1C79_06140: peptidase C45 [K19200]

This pathway is Penicillin and cephalosporin biosynthesis - Pseudomonas denitrificans (nom. rej.).
KEGG pathway pden00311
Class: Metabolism > Biosynthesis of other secondary metabolites

Penicillins (Penams) and cephalosporins (cephems) are beta-lactam antibiotics containing 6-aminopenicillanate (6-APA) and 7-aminocephalosporanate (7-ACA) nuclei, respectively. 6-APA and 7-ACA are key intermediates for a variety of semisynthetic penicillin and cephalosporin derivatives. Penicillins are produced only by fungi, while cephalosporins (including cephamycins) are produced by fungi and bacteria. Both antibiotics are synthesized from L-2-aminoadipate, L-cysteine and L-valine through a common pathway. It starts with the condensation of these three amino acids by the non-ribosomal peptide synthetase to form the tripeptide delta-(L-2-aminoadipyl)-L-cysteinyl-D-valine (ACV). The linear ACV tripeptide is then converted to bicyclic isopenicillin N by isopenicillin N synthase, in which the beta-lactam ring is formed. Isopenicillin N is the branch point of penicillin and cephalosporin pathways.
